TRNA-queuosine biosynthesis in Aquimarina atlantica

Class: tRNA modification. Proteins placed by automatic annotation (unreviewed entries).

Member: tRNA-guanosine(34) preQ1 transglycosylase (EC 2.4.2.29). Genes: tgt (ATO12_19830, A0A023BTY0)
  7-aminomethyl-7-carbaguanine + guanosine(34) in tRNA = 7-aminomethyl-7-carbaguanosine(34) in tRNA + guanine [RHEA:24104]
Member: S-adenosylmethionine:tRNA ribosyltransferase-isomerase (EC 2.4.99.17). Genes: queA (ATO12_12440, A0A023BX46)
  7-aminomethyl-7-carbaguanosine(34) in tRNA + S-adenosyl-L-methionine = epoxyqueuosine(34) in tRNA + adenine + L-methionine + 2 H(+) [RHEA:32155]
Member: epoxyqueuosine reductase (EC 1.17.99.6). Genes: queG (ATO12_11445, A0A023BWE5)
  epoxyqueuosine(34) in tRNA + AH2 = queuosine(34) in tRNA + A + H2O [RHEA:32159]
